Organism: Microbulbifer agarilyticus GP101, genome GCF_001999945.1 (Gammaproteobacteria); 23 of 26 orthologous groups of one pathway present.

- AlaS, Alanyl-tRNA synthetase (COG0013; EC 6.1.1.7): Mag101_RS12105 (WP_077405315.1, 870 aa)
  tRNA(Ala) + L-alanine + ATP = L-alanyl-tRNA(Ala) + AMP + diphosphate
- AsnS, Aspartyl/asparaginyl-tRNA synthetase (COG0017; EC 6.1.1.22): Mag101_RS08770 (WP_157520274.1, 466 aa)
  tRNA(Asn) + L-asparagine + ATP = L-asparaginyl-tRNA(Asn) + AMP + diphosphate + H(+)
- ArgS, Arginyl-tRNA synthetase (COG0018; EC 6.1.1.19): Mag101_RS04360 (WP_077401326.1, 578 aa)
  tRNA(Arg) + L-arginine + ATP = L-arginyl-tRNA(Arg) + AMP + diphosphate
- AspS, Aspartyl-tRNA synthetase (COG0173; EC 6.1.1.12): Mag101_RS13845 (WP_077406222.1, 592 aa)
  tRNA(Asp) + L-aspartate + ATP = L-aspartyl-tRNA(Asp) + AMP + diphosphate
- CysS, Cysteinyl-tRNA synthetase (COG0215; EC 6.1.1.16): Mag101_RS07150 (WP_077402783.1, 457 aa)
  tRNA(Cys) + L-cysteine + ATP = L-cysteinyl-tRNA(Cys) + AMP + diphosphate
- GatA, Asp-tRNAAsn/Glu-tRNAGln amidotransferase A subunit or related amidase (COG0154; EC 6.3.5.7): Mag101_RS04595 (WP_077401446.1, 484 aa), Mag101_RS06045 (WP_077402195.1, 478 aa), Mag101_RS09895 (WP_077404193.1, 458 aa)
  L-glutamyl-tRNA(Gln) + L-glutamine + ATP + H2O = L-glutaminyl-tRNA(Gln) + L-glutamate + ADP + phosphate + H(+)
- GatB, Asp-tRNAAsn/Glu-tRNAGln amidotransferase B subunit (COG0064): Mag101_RS04590 (WP_077401443.1, 487 aa)
- GatC, Asp-tRNAAsn/Glu-tRNAGln amidotransferase C subunit (COG0721): Mag101_RS04600 (WP_077401449.1, 95 aa)
- GlyS, Glycyl-tRNA synthetase beta subunit (COG0751; EC 6.1.1.14): Mag101_RS00050 (WP_077399057.1, 693 aa)
  tRNA(Gly) + glycine + ATP = glycyl-tRNA(Gly) + AMP + diphosphate
- GlyQ, Glycyl-tRNA synthetase alpha subunit (COG0752; EC 6.1.1.14): Mag101_RS00055 (WP_157520035.1, 326 aa)
  tRNA(Gly) + glycine + ATP = glycyl-tRNA(Gly) + AMP + diphosphate
- HisS, Histidyl-tRNA synthetase (COG0124; EC 6.1.1.21): Mag101_RS13030 (WP_077405797.1, 420 aa)
  tRNA(His) + L-histidine + ATP = L-histidyl-tRNA(His) + AMP + diphosphate + H(+)
- IleS, Isoleucyl-tRNA synthetase (COG0060; EC 6.1.1.5): Mag101_RS14425 (WP_077406516.1, 934 aa)
  tRNA(Ile) + L-isoleucine + ATP = L-isoleucyl-tRNA(Ile) + AMP + diphosphate
- LeuS, Leucyl-tRNA synthetase (COG0495; EC 6.1.1.4): Mag101_RS12835 (WP_077405694.1, 872 aa)
  tRNA(Leu) + L-leucine + ATP = L-leucyl-tRNA(Leu) + AMP + diphosphate
- LysU, Lysyl-tRNA synthetase (class II) (COG1190; EC 6.1.1.6): Mag101_RS10635 (WP_077404557.1, 495 aa)
  tRNA(Lys) + L-lysine + ATP = L-lysyl-tRNA(Lys) + AMP + diphosphate
- MetG, Methionyl-tRNA synthetase (COG0143; EC 6.1.1.10): Mag101_RS13970 (WP_157520395.1, 683 aa)
  tRNA(Met) + L-methionine + ATP = L-methionyl-tRNA(Met) + AMP + diphosphate
- PheS, Phenylalanyl-tRNA synthetase alpha subunit (COG0016; EC 6.1.1.20): Mag101_RS09975 (WP_077404232.1, 337 aa)
  tRNA(Phe) + L-phenylalanine + ATP = L-phenylalanyl-tRNA(Phe) + AMP + diphosphate + H(+)
- PheT, Phenylalanyl-tRNA synthetase beta subunit (COG0072; EC 6.1.1.20): Mag101_RS09970 (WP_077404229.1, 796 aa)
  tRNA(Phe) + L-phenylalanine + ATP = L-phenylalanyl-tRNA(Phe) + AMP + diphosphate + H(+)
- ProS, Prolyl-tRNA synthetase (COG0442; EC 6.1.1.15): Mag101_RS13860 (WP_077406228.1, 576 aa)
  tRNA(Pro) + L-proline + ATP = L-prolyl-tRNA(Pro) + AMP + diphosphate
- SerS, Seryl-tRNA synthetase (COG0172; EC 6.1.1.11): Mag101_RS08525 (WP_077403493.1, 424 aa)
  (1) tRNA(Ser) + L-serine + ATP = L-seryl-tRNA(Ser) + AMP + diphosphate + H(+). (2) tRNA(Sec) + L-serine + ATP = L-seryl-tRNA(Sec) + AMP + diphosphate + H(+)
- TrpS, Tryptophanyl-tRNA synthetase (COG0180; EC 6.1.1.2): Mag101_RS10405 (WP_077404449.1, 335 aa)
  tRNA(Trp) + L-tryptophan + ATP = L-tryptophyl-tRNA(Trp) + AMP + diphosphate + H(+)
- TyrS, Tyrosyl-tRNA synthetase (COG0162; EC 6.1.1.1): Mag101_RS15615 (WP_077407121.1, 435 aa)
  tRNA(Tyr) + L-tyrosine + ATP = L-tyrosyl-tRNA(Tyr) + AMP + diphosphate + H(+)
- ThrS, Threonyl-tRNA synthetase (COG0441; EC 6.1.1.3): Mag101_RS09995 (WP_077404240.1, 644 aa)
  tRNA(Thr) + L-threonine + ATP = L-threonyl-tRNA(Thr) + AMP + diphosphate + H(+)
- ValS, Valyl-tRNA synthetase (COG0525; EC 6.1.1.9): Mag101_RS12700 (WP_077405627.1, 923 aa)
  tRNA(Val) + L-valine + ATP = L-valyl-tRNA(Val) + AMP + diphosphate
Not found in this genome: GRS1 (COG0423), LysS (COG1384), SepRS (COG2024)

Pathway or system: Aminoacyl-tRNA synthetases.
